Organism: Pusillimonas noertemannii. Proteins placed by automatic annotation (unreviewed entries).

Sub-pathway: precorrin-2 from uroporphyrinogen III
Step 1 of 1: uroporphyrinogen-III C-methyltransferase (EC 2.1.1.107); precorrin-2 dehydrogenase (EC 1.3.1.76); sirohydrochlorin ferrochelatase (EC 4.99.1.4). Genes: cysG (C7440_2550, A0A2U1CLD6)
  uroporphyrinogen III + 2 S-adenosyl-L-methionine = precorrin-2 + 2 S-adenosyl-L-homocysteine + H(+) [RHEA:32459]
  precorrin-2 + NAD(+) = sirohydrochlorin + NADH + 2 H(+) [RHEA:15613]
  siroheme + 2 H(+) = sirohydrochlorin + Fe(2+) [RHEA:24360]

Pathway: adenosylcobalamin biosynthesis (cofactor biosynthesis) in Pusillimonas noertemannii.
